Thiamine biosynthesis in Pseudoprevotella muciniphila E39

Genome GCF_003265305.2 (Bacteroidota); 3 of 11 orthologous groups present.

- ThiE, Thiamine monophosphate synthase (COG0352; EC 2.5.1.3): C7Y71_RS02330 (WP_111898916.1, 198 aa), C7Y71_RS10770 (WP_111898858.1, 184 aa)
- ThiL, Thiamine monophosphate kinase (COG0611; EC 2.7.4.16): C7Y71_RS05090 (WP_111897310.1, 347 aa)
- ThiN, Thiamine pyrophosphokinase (COG1564; EC 2.7.6.2): C7Y71_RS03235 (WP_226943543.1, 210 aa)
Not found in this genome: ThiC (COG0422), ThiD (COG0351), ThiS (COG2104), ThiI (COG0301), ThiG (COG2022), ThiH (COG1060), ThiM (COG2145), ThiR (COG1992)
